Tartrate degradation in Telmatospirillum siberiense

Class: Carbohydrate acid metabolism. Proteins placed by automatic annotation (unreviewed entries).

Sub-pathway: 2-hydroxy-3-oxosuccinate from L-tartrate
Step 1 of 1: tartrate dehydrogenase (EC 1.1.1.93); D-malate dehydrogenase (decarboxylating) (EC 1.1.1.83); tartrate decarboxylase (EC 4.1.1.73). Genes: CWS72_22165 (A0A2N3PPQ6)
  tartrate + NAD(+) = 2-hydroxy-3-oxosuccinate + NADH + H(+) [RHEA:18853]
  (2R,3S)-tartrate + NAD(+) = 2-hydroxy-3-oxosuccinate + NADH + H(+) [RHEA:16457]
  (R)-malate + NAD(+) = pyruvate + CO2 + NADH [RHEA:18365]
  (2R,3R)-tartrate + H(+) = (R)-glycerate + CO2 [RHEA:13317]
  (2R,3R)-tartrate + NAD(+) = 2-hydroxy-3-oxosuccinate + NADH + H(+) [RHEA:15209]
